Organism: Cyanidioschyzon merolae
Source: MapMan bin assignment (Mercator4 X4, Ensembl Plants 39)

N-linked glycosylation (18):
- CYME_CME091C (hypothetical protein)
- CYME_CMF070C (probable mannosyl-oligosaccharide glucosidase)
- CYME_CMI301C (similar to glycosyl transferase)
- CYME_CMK108C (probable dolichyl-diphosphooligosaccharide--protein glycosyltransferase)
- CYME_CMK113C (alpha-1,3-mannosyltransferase)
- CYME_CMK197C (probable dolichyl phosphate glucosyltransferase)
- CYME_CMM082C (alpha glucosidase 2, alpha neutral subunit)
- CYME_CMO226C (oligosaccharyl transferase STT3)
- CYME_CMQ042C (UDP-GlcNAc:dolichol phosphate N-acetylglucosamine-1-phosphate transferase)
- CYME_CMQ162C (hypothetical protein, conserved)
- CYME_CMR050C (chitobiosyldiphosphodolichol beta-mannosyltransferase)
- CYME_CMR461C (hypothetical protein)
- CYME_CMR474C (undecaprenyl pyrophophate synthetase)
- CYME_CMS117C (similar to alpha-1,2 glucosyltransferase)
- CYME_CMS169C (probable dolichyl-phosphate mannosyltransferase)
- CYME_CMS225C (similar to glycosyl transferase)
- CYME_CMT168C (probable alpha-1,3-mannosyltransferase ALG2)
- CYME_CMT294C (similar to apoptotic cell death regulator DAD1)

Disulfide bond formation (5):
- CYME_CMJ294C (hypothetical protein)
- CYME_CMC022C (probable endoplasmic reticulum oxidoreductin 1-Lbeta)
- CYME_CMD057C (hypothetical protein)
- CYME_CMO209C (hypothetical protein)
- CYME_CMT484C (probable flavin-linked sulfhydryl oxidase ERV1)

Acetylation (3):
- CYME_CMK053C (hypothetical protein)
- CYME_CMS482C (probable N-acetyltransferase MAK3)
- CYME_CMT018C (probable N-terminal acetyltransferase)

Lipidation (2):
CYME_CMC071C, CYME_CMS122C

Phosphorylation (47):
- CYME_CMQ044C (aurora kinase)
- CYME_CMH056C (protein kinase YAK1)
- CYME_CMQ260C (unknown kinase with aarF domain)
- CYME_CMP122C (unknown kinase with aarF domain)
- CYME_CMK039C (photoregulatory zinc-finger protein COP1)
- CYME_CMR193C (similar to ribosomal protein S6 kinase)
- CYME_CMB043C (activity of bc1 complex ABC1)
- CYME_CMR089C (similar to Raf/ATN-like protein kinase)
- CYME_CMR245C (LAMMER-like dual specificity kinase)
- CYME_CMQ457C (Raf-related MAP kinase kinase kinase, delta-type)
- CYME_CMS164C (unknown kinase with aarF domain)
- CYME_CMB108C (spindle checkpoint protein kinase MPS1)
- CYME_CMN139C (CDK-activating kinase)
- CYME_CMP128C (casein kinase II, alpha subunit)
- CYME_CMR183C (WNK-like protein kinase)
- CYME_CMG108C (similar to Raf/ATN-like protein kinase)
- CYME_CMT590C (CDK tyrosine kinase WEE1)
- CYME_CMT177C (unknown kinase with aarF domain)
- CYME_CMF139C (serine/threonine protein kinase SNF1)
- CYME_CMQ209C (MAP kinase)
- CYME_CMS384C (MAP kinase kinase kinase, cdc15-like epsilon-type)
- CYME_CMP015C (similar to Raf/ATN-like protein kinase, with ankyrin repeats)
- CYME_CMT328C (serine/threonine kinase KIN82)
- CYME_CMB064C (probable spindle checkpoint protein kinase MPS1)
- CYME_CMS377C (casein kinase I)
- CYME_CMR018C (phosphatidylinositol 3-kinase)
- CYME_CME119C (cyclin dependent kinase, A-type)
- CYME_CMA056C (unknown kinase with aarF domain, fused with possible beta-lactamase)
- CYME_CMG075C (unknown kinase with aarF domain)
- CYME_CMS469C (similar to Raf/ATN-like protein kinase, with ACT domain)
- CYME_CMO046C (similar to PCAF histone acetylase complex subunit)
- CYME_CMQ204C (Ste20/SPS1-like serine/threonine kinase)
- CYME_CMQ039C (MAP kinase)
- CYME_CMT481C (similar to p53-related protein kinase)
- CYME_CMN159C (unknown kinase with aarF domain)
- CYME_CMQ173C (tousled-like kinase)
- CYME_CML057C (unknown kinase with aarF domain)
- CYME_CMD015C (Raf-related MAP kinase kinase kinase, theta-type)
- CYME_CMP312C (DBF2-related serine/threonine kinase Orb6)
- CYME_CMG161C (unknown kinase with aarF domain)
- CYME_CMS345C (Sps1-like serine/threonine kinase)
- CYME_CMN075C (similar to DNA damage checkpoint kinase RAD3)
- CYME_CMM005C (probable protein kinase CK2 regulatory subunit CK2B1)
- CYME_CMO173C (similar to Raf-related MAP kinase kinase kinase)
- CYME_CMS295C (MAP kinase)
- CYME_CMO051C (similar to Raf-related MAP kinase kinase kinase)
- CYME_CMG167C (cell cycle controlling protein kinase RIO)

Dephosphorylation (21):
- CYME_CMD050C (protein phosphatase 2 regulatory subunit A)
- CYME_CMD083C (probable serine/threonine protein phosphatase)
- CYME_CME050C (similar to nuclear LIM interactor-interacting factor)
- CYME_CME061C (similar to protein-tyrosine-phosphatase-like protein)
- CYME_CME079C (serine/threonine protein phosphatase PP1 catalytic subunit)
- CYME_CMF150C (B regulatory subunit of protein phosphatase 2A)
- CYME_CMJ015C (hypothetical protein)
- CYME_CMK082C (hypothetical protein)
- CYME_CML332C (protein phosphatase 2a)
- CYME_CMN179C (mitochondrial presequence translocase subunit Tim50)
- CYME_CMN326C (similar to MAP kinase phosphatase-1)
- CYME_CMO082C (similar to nuclear LIM interactor-interacting factor)
- CYME_CMO155C (probable protein phosphatase 2A regulatory subunit)
- CYME_CMP019C (hypothetical protein, conserved)
- CYME_CMP075C (protein phosphatase 5)
- CYME_CMP176C (similar to TFIIF interacting component of CTD phosphatase Fcp1p)
- CYME_CMQ110C (similar to nuclear LIM interactor-interacting factor)
- CYME_CMR087C (hypothetical protein)
- CYME_CMR421C (probable 4-nitrophenyl phosphatase)
- CYME_CMR492C (similar to MAP kinase phosphatase)
- CYME_CMS430C (protein phosphatase 2A B55 regulatory subunit)

S-nitrosylation and denitrosylation (1):
- CYME_CMS125C (alcohol dehydrogenase class III)

S-glutathionylation and deglutathionylation (3):
- CYME_CMF017C (similar to glutaredoxin)
- CYME_CMF123C (similar to maleylacetoacetate isomerase)
- CYME_CMT629C (glutaredoxin type 1)

Folding and quality control (25):
CYME_CMA124C, CYME_CMD070C, CYME_CMH076C, CYME_CMH114C, CYME_CMH207C, CYME_CMH210C, CYME_CMH263C, CYME_CMI061C, CYME_CMI148C, CYME_CMI213C, CYME_CMK307C, CYME_CML310C, CYME_CMO042C, CYME_CMO300C, CYME_CMP143C, CYME_CMP271C, CYME_CMR079C, CYME_CMR272C, CYME_CMR402C, CYME_CMR473C, CYME_CMS108C, CYME_CMS316C, CYME_CMT271C, CYME_CMT472C, CYME_CMT579C

Peptide maturation (15):
CYME_CMM104C, CYME_CMO086C, CYME_CMB139C, CYME_CMA132C, CMK260C, CYME_CMH005C, CYME_CMS130C, CYME_CMR326C, CYME_CMR333C, CYME_CMQ222C, CYME_CMQ013C, CYME_CMA107C, CYME_CMB077C, CYME_CMR030C, CYME_CMB142C

Repair (1):
CYME_CMI267C

MapMan bin: Protein modification
Identifier: 18
Child terms with annotated genes: Protein modification > N-linked glycosylation (18); Protein modification > disulfide bond formation (5); Protein modification > acetylation (3); Protein modification > lipidation (2); Protein modification > phosphorylation (47); Protein modification > dephosphorylation (21); Protein modification > S-nitrosylation and denitrosylation (1); Protein modification > S-glutathionylation and deglutathionylation (3); Protein modification > protein folding and quality control (25); Protein modification > peptide maturation (15); Protein modification > protein repair (1)
